Organism: Achromobacter anxifer. Proteins placed by automatic annotation (unreviewed entries).

Member: preQ1 synthase (EC 1.7.1.13). Genes: queF (LMG26858_05409, A0A6S7ETS7)
  7-aminomethyl-7-carbaguanine + 2 NADP(+) = 7-cyano-7-carbaguanine + 2 NADPH + 3 H(+) [RHEA:13409]
Member: tRNA-guanosine(34) preQ1 transglycosylase (EC 2.4.2.29). Genes: tgt (LMG26858_04986, A0A6S7EJW8)
  7-aminomethyl-7-carbaguanine + guanosine(34) in tRNA = 7-aminomethyl-7-carbaguanosine(34) in tRNA + guanine [RHEA:24104]
Member: S-adenosylmethionine:tRNA ribosyltransferase-isomerase (EC 2.4.99.17). Genes: queA (LMG26858_04987, A0A6S7EJR3)
  7-aminomethyl-7-carbaguanosine(34) in tRNA + S-adenosyl-L-methionine = epoxyqueuosine(34) in tRNA + adenine + L-methionine + 2 H(+) [RHEA:32155]
Member: epoxyqueuosine reductase (EC 1.17.99.6). Genes: queH (LMG26858_02601, A0A6S7CZA6)
  epoxyqueuosine(34) in tRNA + AH2 = queuosine(34) in tRNA + A + H2O [RHEA:32159]

Pathway: tRNA-queuosine biosynthesis (trna modification) in Achromobacter anxifer.
